Organism: Alcanivorax nanhaiticus. Proteins placed by automatic annotation (unreviewed entries).

Sub-pathway: chorismate from D-erythrose 4-phosphate and phosphoenolpyruvate
Step 1 of 7: 3-deoxy-7-phosphoheptulonate synthase (EC 2.5.1.54). Genes: Y5S_00807 (A0A095TT91), Y5S_00272 (A0A095UVQ4)
  D-erythrose 4-phosphate + phosphoenolpyruvate + H2O = 7-phospho-2-dehydro-3-deoxy-D-arabino-heptonate + phosphate [RHEA:14717]
Step 2 of 7: 3-dehydroquinate synthase (EC 4.2.3.4). Genes: aroB (Y5S_02379, A0A095SIX4)
  7-phospho-2-dehydro-3-deoxy-D-arabino-heptonate = 3-dehydroquinate + phosphate [RHEA:21968]
Step 3 of 7: 3-dehydroquinate dehydratase (EC 4.2.1.10). Genes: aroQ (Y5S_02183, A0A095TPV3)
  3-dehydroquinate = 3-dehydroshikimate + H2O [RHEA:21096]
Step 4 of 7: shikimate dehydrogenase (NADP(+)) (EC 1.1.1.25). Genes: aroE (Y5S_03607, A0A095SDP7)
  shikimate + NADP(+) = 3-dehydroshikimate + NADPH + H(+) [RHEA:17737]
Step 5 of 7: shikimate kinase (EC 2.7.1.71). Genes: aroK (Y5S_02380, A0A095UP76)
  shikimate + ATP = 3-phosphoshikimate + ADP + H(+) [RHEA:13121]
Step 6 of 7: 3-phosphoshikimate 1-carboxyvinyltransferase (EC 2.5.1.19). Genes: aroA (Y5S_02789, A0A095SHB8)
  3-phosphoshikimate + phosphoenolpyruvate = 5-O-(1-carboxyvinyl)-3-phosphoshikimate + phosphate [RHEA:21256]
Step 7 of 7: chorismate synthase (EC 4.2.3.5). Genes: aroC (Y5S_03523, A0A095TLB5)
  5-O-(1-carboxyvinyl)-3-phosphoshikimate = chorismate + phosphate [RHEA:21020]

Pathway: chorismate biosynthesis (metabolic intermediate biosynthesis) in Alcanivorax nanhaiticus.
